Organism: Mus musculus (translated from human by orthology)
Evidence: text mining, prediction, high-throughput screens or automatic expansion of pathway diagrams; not curated as such by hand

Text-mined or predicted regulation:
Transcription factors without a cited paper, each regulates transcription of [this gene product]: Egr1, Ets1, Foxa1 [PAZAR, DoRothEA confidence D]; Fos [JASPAR, PAZAR, DoRothEA confidence C]; Hmbox1 [ReMap, DoRothEA confidence D]

Target: Ccdc82
Identifier: Q6PG04
Protein name: Coiled-coil domain-containing protein 82